L-tryptophan biosynthesis in Erythrobacter litoralis HTCC2594

Class: Amino-acid biosynthesis. Proteins placed by automatic annotation (unreviewed entries).

Sub-pathway: L-tryptophan from chorismate
Step 1 of 5: anthranilate synthase (EC 4.1.3.27). Genes: trpE (ELI_06485, Q2NAA2)
  chorismate + L-glutamine = anthranilate + pyruvate + L-glutamate + H(+) [RHEA:21732]
Step 4 of 5: indole-3-glycerol-phosphate synthase (EC 4.1.1.48). Genes: trpC (ELI_06515, Q2NA96)
  1-(2-carboxyphenylamino)-1-deoxy-D-ribulose 5-phosphate + H(+) = (1S,2R)-1-C-(indol-3-yl)glycerol 3-phosphate + CO2 + H2O [RHEA:23476]
Step 5 of 5: tryptophan synthase (EC 4.2.1.20). Genes: trpB (ELI_07590, Q2N9N1)
  (1S,2R)-1-C-(indol-3-yl)glycerol 3-phosphate + L-serine = D-glyceraldehyde 3-phosphate + L-tryptophan + H2O [RHEA:10532]
